Protoporphyrin-IX biosynthesis in Apiotrichum porosum

Class: Porphyrin-containing compound metabolism. Proteins placed by automatic annotation (unreviewed entries).

Sub-pathway: 5-aminolevulinate from glycine
Step 1 of 1: 5-aminolevulinate synthase (EC 2.3.1.37). Genes: HEM1 (EHS24_007805, A0A427XS24)
  succinyl-CoA + glycine + H(+) = 5-aminolevulinate + CO2 + CoA [RHEA:12921]

Sub-pathway: coproporphyrinogen-III from 5-aminolevulinate
Step 1 of 4: porphobilinogen synthase (EC 4.2.1.24). Genes: HEM2 (EHS24_007940, A0A427XSH4)
  2 5-aminolevulinate = porphobilinogen + 2 H2O + H(+) [RHEA:24064]
Step 2 of 4: hydroxymethylbilane synthase (EC 2.5.1.61). Genes: HEM3 (EHS24_003647, A0A427XDN7)
  4 porphobilinogen + H2O = hydroxymethylbilane + 4 NH4(+) [RHEA:13185]
Step 4 of 4: uroporphyrinogen decarboxylase (EC 4.1.1.37). Genes: HEM12 (EHS24_006972, A0A427XWX3)
  uroporphyrinogen III + 4 H(+) = coproporphyrinogen III + 4 CO2 [RHEA:19865]

Sub-pathway: protoporphyrin-IX from protoporphyrinogen-IX
Step 1 of 1: protoporphyrinogen oxidase (EC 1.3.3.4). Genes: HEM14 (EHS24_006692, A0A427Y1Z3)
  protoporphyrinogen IX + 3 O2 = protoporphyrin IX + 3 H2O2 [RHEA:25576]

Not placed at a step:
Other members. Genes: HEM13 (EHS24_000088, A0A427Y9F1), EHS24_000817 (A0A427YAZ7)
